A KEGG organism pathway
Organism: Rhizobium binxianense (Prokaryotes > Bacteria > Alphaproteobacteria > Rhizobium)
Projected from a reference pathway through KEGG orthologs, so not all of it need apply to this organism.

Reactions
1-Acyl-sn-glycerol 3-phosphate => Phosphatidate. Phosphatidate + CoA <=> 1-Acyl-sn-glycerol 3-phosphate + Acyl-CoA (R02241, EC 2.3.1.51). Catalysed by 1-acyl-sn-glycerol-3-phosphate acyltransferase: PO860_18560.
UDP-glucose => UDP-6-sulfoquinovose. UDP-glucose + Sulfite <=> UDP-6-sulfoquinovose + H2O (R05775, EC 3.13.1.1). Catalysed by UDP-sulfoquinovose synthase: PO860_16620.
Glycerol => sn-Glycerol 3-phosphate. ATP + Glycerol <=> ADP + sn-Glycerol 3-phosphate (R00847, EC 2.7.1.30). Catalysed by glycerol kinase: PO860_10435, glpK (PO860_14870).
Acyl phosphate + sn-Glycerol 3-phosphate => 1-Acyl-sn-glycerol 3-phosphate. Acyl phosphate + sn-Glycerol 3-phosphate <=> 1-Acyl-sn-glycerol 3-phosphate + Orthophosphate (R12241, EC 2.3.1.275). Catalysed by acyl phosphate:glycerol-3-phosphate acyltransferase: plsY (PO860_06420), plsY (PO860_09110).
1,2-Diacyl-sn-glycerol => Phosphatidate. ATP + 1,2-Diacyl-sn-glycerol <=> ADP + Phosphatidate (R02240, EC 2.7.1.107). Catalysed by diacylglycerol kinase (ATP): PO860_10695.
1,2-Diacyl-sn-glycerol => 1,2-Diacyl-3-alpha-D-glucosyl-sn-glycerol. UDP-glucose + 1,2-Diacyl-sn-glycerol <=> UDP + 1,2-Diacyl-3-alpha-D-glucosyl-sn-glycerol (R10850, EC 2.4.1.337). Catalysed by 1,2-diacylglycerol 3-alpha-glucosyltransferase/glucuronosyltransferase: PO860_14785.
Glycerone => Glycerone phosphate. ATP + Glycerone <=> ADP + Glycerone phosphate (R01011, EC 2.7.1.29). Catalysed by glycerone kinase: PO860_11305.
Glycerone => Glycerone phosphate. Phosphoenolpyruvate + Glycerone <=> Pyruvate + Glycerone phosphate (R01012, EC 2.7.1.121). Catalysed by phosphoenolpyruvate---glycerone phosphotransferase subunit DhaK: PO860_11335; phosphoenolpyruvate---glycerone phosphotransferase subunit DhaL: dhaL (PO860_11310); phosphoenolpyruvate---glycerone phosphotransferase subunit DhaM: dhaM (PO860_11315).
D-Glycerate => 2-Phospho-D-glycerate. D-Glycerate + ATP <=> 2-Phospho-D-glycerate + ADP (R08572, EC 2.7.1.165). Catalysed by glycerate 2-kinase: PO860_07330.
Glycerol <=> D-Glyceraldehyde. Glycerol + NADP+ <=> D-Glyceraldehyde + NADPH + H+ (R01041, EC 1.1.1.2). Catalysed by alcohol dehydrogenase (NADP+): PO860_12590.
Acyl-[acyl-carrier protein] => Acyl phosphate. Acyl-[acyl-carrier protein] + Orthophosphate <=> Acyl phosphate + Acyl-carrier protein (R12240, EC 2.3.1.274). Catalysed by phosphate acyltransferase: plsX (PO860_05835).

This pathway is Glycerolipid metabolism - Rhizobium binxianense.
KEGG pathway rbin00561
Class: Metabolism > Lipid metabolism
